Protein translocation > mitochondrion > inner mitochondrion membrane TIM22 insertion system > component Tim22
Phyllostachys edulis, MapMan bin assignment (PLAZA 5.0)

Identifier: 23.2.4.1
Parent bin: Protein translocation > mitochondrion > inner mitochondrion membrane TIM22 insertion system

Genes assigned to this bin (2):
- PH02Gene00039
- PH02Gene12947
